Photobacterium_phosphoreum_A38_bc82_testmultiplegenomes (TheMEMOLab/SalmonMicrobialGenomeAtlas_SMGA): Inositol phosphate metabolism
Organism: Photobacterium phosphoreum
3 reactions and 1 gene.

reaction | equation | compartment | EC | gene rule | PMID
MI1PP: Myo-Inositol 1-Phosphatase | Water + 1D-myo-inositol 1-phosphate(2-) => myo-inositol + hydrogenphosphate | cytosol | 3.1.3.25 | Photobacterium_phosphoreum_A38_bc82__testmultiplegenomes.RAST.CDS.1730 | -
MI3PP: Myo-Inositol 3-Phosphatase | Water + 1D-myo-inositol 3-phosphate(2-) => myo-inositol + hydrogenphosphate | cytosol | 3.1.3.25 | Photobacterium_phosphoreum_A38_bc82__testmultiplegenomes.RAST.CDS.1730 | -
MI4PP: Myo-Inositol 4-Phosphatase | Water + 1D-myo-inositol 4-phosphate(2-) => myo-inositol + hydrogenphosphate | cytosol | 3.1.3.25 | Photobacterium_phosphoreum_A38_bc82__testmultiplegenomes.RAST.CDS.1730 | -